Pathway: One carbon pool by folate - Desulfatibacillum aliphaticivorans
KEGG pathway dal00670
Organism: Desulfatibacillum aliphaticivorans (Prokaryotes > Bacteria > Thermodesulfobacteriota > Desulfatibacillum)
Derived from the reference map by orthology, which does not show that the pathway is active here.
Class: Metabolism > Metabolism of cofactors and vitamins

C1-unit interconversion, prokaryotes (module M00140, complete in this genome)
Step 1: Tetrahydrofolate <=> 5,10-Methylenetetrahydrofolate. 5,10-Methylenetetrahydrofolate + Glycine + H2O <=> Tetrahydrofolate + L-Serine (R00945, EC 2.1.2.1). Catalysed by glycine hydroxymethyltransferase: Dalk_3310.
Step 2: 5,10-Methylenetetrahydrofolate <=> 5,10-Methenyltetrahydrofolate. 5,10-Methylenetetrahydrofolate + NADP+ <=> 5,10-Methenyltetrahydrofolate + NADPH (R01220, EC 1.5.1.5). Catalysed by methylenetetrahydrofolate dehydrogenase (NADP+) / methenyltetrahydrofolate cyclohydrolase: Dalk_3403.
Step 3: 5,10-Methenyltetrahydrofolate <=> 10-Formyltetrahydrofolate. 5,10-Methenyltetrahydrofolate + H2O <=> 10-Formyltetrahydrofolate + H+ (R01655, EC 3.5.4.9). Catalysed by methylenetetrahydrofolate dehydrogenase (NADP+) / methenyltetrahydrofolate cyclohydrolase: Dalk_3403.
Step 4: 10-Formyltetrahydrofolate <=> Tetrahydrofolate. Tetrahydrofolate + Formate + ATP <=> ADP + Orthophosphate + 10-Formyltetrahydrofolate (R00943, EC 6.3.4.3). Catalysed by formate--tetrahydrofolate ligase: Dalk_3639.

Methionine degradation (module M00035, partly present)
Step 1: L-Methionine => S-Adenosyl-L-methionine. Orthophosphate + Diphosphate + S-Adenosyl-L-methionine <=> ATP + L-Methionine + H2O (R00177, EC 2.5.1.6). Catalysed by S-adenosylmethionine synthetase: Dalk_2506, Dalk_3253, Dalk_4027.
Step 2: S-Adenosyl-L-methionine => S-Adenosyl-L-homocysteine. S-Adenosyl-L-methionine + DNA cytosine <=> S-Adenosyl-L-homocysteine + 5-Methylcytosine in DNA (R04858, EC 2.1.1.37). Catalysed by DNA (cytosine-5)-methyltransferase 1: Dalk_4713.
Step 3: S-Adenosyl-L-homocysteine => L-Homocysteine. S-Adenosyl-L-homocysteine + H2O <=> Adenosine + L-Homocysteine (R00192, EC 3.13.2.1). Catalysed by adenosylhomocysteinase: Dalk_2505.
Step 4: L-Serine + L-Homocysteine => L-Cystathionine. Reaction R01290. No gene is listed for this step.

Further reactions
- L-Cystathionine => L-Cysteine. L-Cystathionine + H2O <=> L-Cysteine + Ammonia + 2-Oxobutanoate (R01001, EC 4.4.1.1). Catalysed by cystathionine gamma-lyase / homocysteine desulfhydrase: Dalk_0849.
- Choline => Betaine aldehyde. Choline + Acceptor <=> Betaine aldehyde + Reduced acceptor (R01025, EC 1.1.99.1). Catalysed by choline dehydrogenase: Dalk_0705.
- 5,10-Methylenetetrahydrofolate <=> Dihydrofolate. dUMP + 5,10-Methylenetetrahydrofolate <=> Dihydrofolate + dTMP (R02101, EC 2.1.1.45). Catalysed by thymidylate synthase: Dalk_4147.
- 5,10-Methylenetetrahydrofolate => 5-Methyltetrahydrofolate. 5-Methyltetrahydrofolate + NAD+ <=> 5,10-Methylenetetrahydrofolate + NADH + H+ (R07168, EC 1.5.1.54). Catalysed by methylenetetrahydrofolate reductase (NADH): Dalk_1779, Dalk_2556, Dalk_2561, Dalk_2779, Dalk_3263.
- Folinic acid => 5,10-Methenyltetrahydrofolate. ATP + Folinic acid + H+ <=> ADP + Orthophosphate + 5,10-Methenyltetrahydrofolate (R02301, EC 6.3.3.2). Catalysed by 5-formyltetrahydrofolate cyclo-ligase: Dalk_4395.
- 5,10-Methenyltetrahydrofolate => Tetrahydrofolate. 5'-Phosphoribosylglycinamide + 5,10-Methenyltetrahydrofolate + H2O <=> 5'-Phosphoribosyl-N-formylglycinamide + Tetrahydrofolate (R04326, EC 2.1.2.2). Catalysed by phosphoribosylglycinamide formyltransferase 1: Dalk_1969.
- 10-Formyltetrahydrofolate <=> Tetrahydrofolate. 10-Formyltetrahydrofolate + 5'-Phosphoribosylglycinamide <=> Tetrahydrofolate + 5'-Phosphoribosyl-N-formylglycinamide (R04325, EC 2.1.2.2). Catalysed by phosphoribosylglycinamide formyltransferase 1: Dalk_1969.
- 10-Formyltetrahydrofolate <=> Tetrahydrofolate. 10-Formyltetrahydrofolate + 1-(5'-Phosphoribosyl)-5-amino-4-imidazolecarboxamide <=> Tetrahydrofolate + 1-(5'-Phosphoribosyl)-5-formamido-4-imidazolecarboxamide (R04560, EC 2.1.2.3). Catalysed by phosphoribosylaminoimidazolecarboxamide formyltransferase / IMP cyclohydrolase: Dalk_3269.

Modules complete in this genome
- C1-unit interconversion, prokaryotes (M00140)
